3-deoxy-D-manno-octulosonate biosynthesis in Povalibacter uvarum

Class: Carbohydrate biosynthesis. Proteins placed by automatic annotation (unreviewed entries).

Sub-pathway: 3-deoxy-D-manno-octulosonate from D-ribulose 5-phosphate
Step 2 of 3: 3-deoxy-8-phosphooctulonate synthase (EC 2.5.1.55). Genes: kdsA (HNQ60_000618, A0A841HHU6)
  D-arabinose 5-phosphate + phosphoenolpyruvate + H2O = 3-deoxy-alpha-D-manno-2-octulosonate-8-phosphate + phosphate [RHEA:14053]
